A KEGG organism pathway
Organism: Chitinibacter bivalviorum (Prokaryotes > Bacteria > Betaproteobacteria > Chitinibacter)
Projected from a reference pathway through KEGG orthologs, so not all of it need apply to this organism.

## Reaction sequence 1
1) Phosphatidate => CDP-diacylglycerol. CTP + Phosphatidate <=> Diphosphate + CDP-diacylglycerol (R01799, EC 2.7.7.41). Catalysed by phosphatidate cytidylyltransferase: HQ393_06225.
2) CDP-diacylglycerol => Phosphatidylserine. CDP-diacylglycerol + L-Serine <=> CMP + Phosphatidylserine (R01800, EC 2.7.8.8). Catalysed by CDP-diacylglycerol---serine O-phosphatidyltransferase: HQ393_02735, pssA (HQ393_16575).
3) Phosphatidylserine => Phosphatidylethanolamine. Phosphatidylserine <=> Phosphatidylethanolamine + CO2 (R02055, EC 4.1.1.65). Catalysed by phosphatidylserine decarboxylase: psd (HQ393_16580).

## Further reactions
  1,2-Diacyl-sn-glycerol => Phosphatidate. ATP + 1,2-Diacyl-sn-glycerol <=> ADP + Phosphatidate (R02240, EC 2.7.1.107). Catalysed by diacylglycerol kinase (ATP): HQ393_13450.
  Phosphatidylcholine => Choline phosphate + 1,2-Diacyl-sn-glycerol. Phosphatidylcholine + H2O <=> 1,2-Diacyl-sn-glycerol + Choline phosphate (R01312, EC 3.1.4.3). Catalysed by phospholipase C: HQ393_00500.
  sn-Glycero-3-phosphocholine => sn-Glycerol 3-phosphate + Choline. sn-Glycero-3-phosphocholine + H2O <=> Choline + sn-Glycerol 3-phosphate (R01030, EC 3.1.4.46). Catalysed by glycerophosphoryl diester phosphodiesterase: HQ393_00475, HQ393_03045.
  sn-Glycerol 3-phosphate <=> Glycerone phosphate. sn-Glycerol 3-phosphate + NAD+ <=> Glycerone phosphate + NADH + H+ (R00842, EC 1.1.1.94). Catalysed by glycerol-3-phosphate dehydrogenase (NAD(P)+): HQ393_03855.
  1-Acyl-sn-glycerol 3-phosphate => Phosphatidate. Phosphatidate + CoA <=> 1-Acyl-sn-glycerol 3-phosphate + Acyl-CoA (R02241, EC 2.3.1.51). Catalysed by 1-acyl-sn-glycerol-3-phosphate acyltransferase: HQ393_10800, HQ393_15895.
  sn-Glycerol 3-phosphate <=> Glycerone phosphate. sn-Glycerol 3-phosphate + NADP+ <=> Glycerone phosphate + NADPH + H+ (R00844, EC 1.1.1.94). Catalysed by glycerol-3-phosphate dehydrogenase (NAD(P)+): HQ393_03855.
  sn-Glycerol 3-phosphate => 1-Acyl-sn-glycerol 3-phosphate. Acyl phosphate + sn-Glycerol 3-phosphate <=> 1-Acyl-sn-glycerol 3-phosphate + Orthophosphate (R12241, EC 2.3.1.275). Catalysed by acyl phosphate:glycerol-3-phosphate acyltransferase: plsY (HQ393_09055).
  Phosphatidylethanolamine => Ethanolamine phosphate + 1,2-Diacyl-sn-glycerol. Phosphatidylethanolamine + H2O <=> 1,2-Diacyl-sn-glycerol + Ethanolamine phosphate (R02052, EC 3.1.4.3). Catalysed by phospholipase C: HQ393_00500.
  sn-Glycero-3-phosphoethanolamine => Ethanolamine + sn-Glycerol 3-phosphate. sn-Glycero-3-phosphoethanolamine + H2O <=> Ethanolamine + sn-Glycerol 3-phosphate (R01470, EC 3.1.4.46). Catalysed by glycerophosphoryl diester phosphodiesterase: HQ393_00475, HQ393_03045.
  2-Acyl-sn-glycero-3-phosphoethanolamine => Phosphatidylethanolamine. Acyl-[acyl-carrier protein] + 2-Acyl-sn-glycero-3-phosphoethanolamine <=> Acyl-carrier protein + Phosphatidylethanolamine (R04864, EC 2.3.1.40). Catalysed by acyl-[acyl-carrier-protein]-phospholipid O-acyltransferase / long-chain-fatty-acid--[acyl-carrier-protein] ligase: aas (HQ393_13780).
  CDP-diacylglycerol => Phosphatidylglycerophosphate. CDP-diacylglycerol + sn-Glycerol 3-phosphate <=> CMP + Phosphatidylglycerophosphate (R01801, EC 2.7.8.5). Catalysed by CDP-diacylglycerol---glycerol-3-phosphate 3-phosphatidyltransferase: pgsA (HQ393_05255).
  Phosphatidylglycerophosphate => Phosphatidylglycerol. Phosphatidylglycerophosphate + H2O <=> Phosphatidylglycerol + Orthophosphate (R02029, EC 3.1.3.27). Catalysed by phosphatidylglycerophosphatase A: HQ393_04685.
  Phosphatidylglycerol => 1,2-Diacyl-sn-glycerol + 1,2-Diacyl-sn-glycerol. Phosphatidylglycerol + H2O <=> 1,2-Diacyl-sn-glycerol + sn-Glycerol 3-phosphate (R02027, EC 3.1.4.3). Catalysed by phospholipase C: HQ393_00500.
  Phosphatidylglycerol => Cardiolipin. 2 Phosphatidylglycerol <=> Cardiolipin + Glycerol (R07390, EC 2.7.8.-). Catalysed by cardiolipin synthase A/B: clsB (HQ393_05990).

The pathway described above: Glycerophospholipid metabolism - Chitinibacter bivalviorum
KEGG pathway chiz00564
Class: Metabolism > Lipid metabolism

## Modules complete in this genome
  Phosphatidylethanolamine (PE) biosynthesis, PA => PS => PE (M00093)
